N-acetylneuraminate metabolism in Amazona collaria

Class: Amino-sugar metabolism. Proteins placed by automatic annotation (unreviewed entries).

Member: N-acylneuraminate cytidylyltransferase (EC 2.7.7.43). Genes: ENSACOG00000016681.1 (A0A8B9GGK8)
  an N-acylneuraminate + CTP = a CMP-N-acyl-beta-neuraminate + diphosphate [RHEA:11344]
